Pathway: Fatty acid degradation - Gordonia hongkongensis
KEGG pathway ghn00071
Organism: Gordonia hongkongensis (Prokaryotes > Bacteria > Actinomycetota > Gordonia)
Genes are placed on KEGG's reference pathway by orthology. The organism may not use every step.
Class: Metabolism > Lipid metabolism

beta-Oxidation (module M00087, complete in this genome)
1. Palmitoyl-CoA => trans-Hexadec-2-enoyl-CoA. Palmitoyl-CoA + FAD <=> trans-Hexadec-2-enoyl-CoA + FADH2 (R01279, EC 1.3.3.6, 1.3.8.7, 1.3.8.8). Catalysed by acyl-CoA oxidase: MVF96_04775; acyl-CoA dehydrogenase: MVF96_04180, MVF96_06225, MVF96_17215, MVF96_18675, MVF96_20470, MVF96_22200, MVF96_22610, MVF96_23650; long-chain-acyl-CoA dehydrogenase: MVF96_02370, MVF96_07355.
2. trans-Hexadec-2-enoyl-CoA <=> (S)-3-Hydroxyhexadecanoyl-CoA. (S)-3-Hydroxyhexadecanoyl-CoA <=> trans-Hexadec-2-enoyl-CoA + H2O (R04738, EC 4.2.1.17). Catalysed by enoyl-CoA hydratase: MVF96_04190, MVF96_16280, MVF96_20400; 3-hydroxyacyl-CoA dehydrogenase / enoyl-CoA hydratase / 3-hydroxybutyryl-CoA epimerase: MVF96_22100.
3. (S)-3-Hydroxyhexadecanoyl-CoA <=> 3-Oxopalmitoyl-CoA. (S)-3-Hydroxyhexadecanoyl-CoA + NAD+ <=> 3-Oxopalmitoyl-CoA + NADH + H+ (R04737, EC 1.1.1.35). Catalysed by 3-hydroxyacyl-CoA dehydrogenase / enoyl-CoA hydratase / 3-hydroxybutyryl-CoA epimerase: MVF96_22100.
4. 3-Oxopalmitoyl-CoA <=> Tetradecanoyl-CoA + Acetyl-CoA. Tetradecanoyl-CoA + Acetyl-CoA <=> CoA + 3-Oxopalmitoyl-CoA (R03991, EC 2.3.1.16). Catalysed by acetyl-CoA acyltransferase: MVF96_02380, MVF96_07370, MVF96_13465, MVF96_19390, MVF96_19495.
5. Tetradecanoyl-CoA => trans-Tetradec-2-enoyl-CoA. Tetradecanoyl-CoA + FAD <=> trans-Tetradec-2-enoyl-CoA + FADH2 (R03990, EC 1.3.3.6, 1.3.8.7, 1.3.8.8). Catalysed by acyl-CoA oxidase: MVF96_04775; acyl-CoA dehydrogenase: MVF96_04180, MVF96_06225, MVF96_17215, MVF96_18675, MVF96_20470, MVF96_22200, MVF96_22610, MVF96_23650; long-chain-acyl-CoA dehydrogenase: MVF96_02370, MVF96_07355.
6. trans-Tetradec-2-enoyl-CoA <=> (S)-3-Hydroxytetradecanoyl-CoA. (S)-3-Hydroxytetradecanoyl-CoA <=> trans-Tetradec-2-enoyl-CoA + H2O (R04740, EC 4.2.1.17). Catalysed by enoyl-CoA hydratase: MVF96_04190, MVF96_16280, MVF96_20400; 3-hydroxyacyl-CoA dehydrogenase / enoyl-CoA hydratase / 3-hydroxybutyryl-CoA epimerase: MVF96_22100.
7. (S)-3-Hydroxytetradecanoyl-CoA <=> 3-Oxotetradecanoyl-CoA. (S)-3-Hydroxytetradecanoyl-CoA + NAD+ <=> 3-Oxotetradecanoyl-CoA + NADH (R04739, EC 1.1.1.35). Catalysed by 3-hydroxyacyl-CoA dehydrogenase / enoyl-CoA hydratase / 3-hydroxybutyryl-CoA epimerase: MVF96_22100.
8. 3-Oxotetradecanoyl-CoA <=> Lauroyl-CoA + Acetyl-CoA. Lauroyl-CoA + Acetyl-CoA <=> CoA + 3-Oxotetradecanoyl-CoA (R03858, EC 2.3.1.16). Catalysed by acetyl-CoA acyltransferase: MVF96_02380, MVF96_07370, MVF96_13465, MVF96_19390, MVF96_19495.
9. Lauroyl-CoA => 2-trans-Dodecenoyl-CoA. Lauroyl-CoA + FAD <=> 2-trans-Dodecenoyl-CoA + FADH2 (R03857, EC 1.3.3.6, 1.3.8.7, 1.3.8.8). Catalysed by acyl-CoA oxidase: MVF96_04775; acyl-CoA dehydrogenase: MVF96_04180, MVF96_06225, MVF96_17215, MVF96_18675, MVF96_20470, MVF96_22200, MVF96_22610, MVF96_23650; long-chain-acyl-CoA dehydrogenase: MVF96_02370, MVF96_07355.
10. 2-trans-Dodecenoyl-CoA <=> (S)-3-Hydroxydodecanoyl-CoA. (S)-3-Hydroxydodecanoyl-CoA <=> 2-trans-Dodecenoyl-CoA + H2O (R04170, EC 4.2.1.17). Catalysed by enoyl-CoA hydratase: MVF96_04190, MVF96_16280, MVF96_20400; 3-hydroxyacyl-CoA dehydrogenase / enoyl-CoA hydratase / 3-hydroxybutyryl-CoA epimerase: MVF96_22100.
11. (S)-3-Hydroxydodecanoyl-CoA <=> 3-Oxododecanoyl-CoA. (S)-3-Hydroxydodecanoyl-CoA + NAD+ <=> 3-Oxododecanoyl-CoA + NADH + H+ (R04741, EC 1.1.1.35). Catalysed by 3-hydroxyacyl-CoA dehydrogenase / enoyl-CoA hydratase / 3-hydroxybutyryl-CoA epimerase: MVF96_22100.
12. 3-Oxododecanoyl-CoA <=> Decanoyl-CoA + Acetyl-CoA. Decanoyl-CoA + Acetyl-CoA <=> CoA + 3-Oxododecanoyl-CoA (R04742, EC 2.3.1.16). Catalysed by acetyl-CoA acyltransferase: MVF96_02380, MVF96_07370, MVF96_13465, MVF96_19390, MVF96_19495.
13. Decanoyl-CoA => trans-Dec-2-enoyl-CoA. Decanoyl-CoA + FAD <=> trans-Dec-2-enoyl-CoA + FADH2 (R04754, EC 1.3.3.6, 1.3.8.7, 1.3.8.8). Catalysed by acyl-CoA oxidase: MVF96_04775; acyl-CoA dehydrogenase: MVF96_04180, MVF96_06225, MVF96_17215, MVF96_18675, MVF96_20470, MVF96_22200, MVF96_22610, MVF96_23650; long-chain-acyl-CoA dehydrogenase: MVF96_02370, MVF96_07355.
14. trans-Dec-2-enoyl-CoA <=> (S)-Hydroxydecanoyl-CoA. (S)-Hydroxydecanoyl-CoA <=> trans-Dec-2-enoyl-CoA + H2O (R04744, EC 4.2.1.17). Catalysed by enoyl-CoA hydratase: MVF96_04190, MVF96_16280, MVF96_20400; 3-hydroxyacyl-CoA dehydrogenase / enoyl-CoA hydratase / 3-hydroxybutyryl-CoA epimerase: MVF96_22100.
15. (S)-Hydroxydecanoyl-CoA <=> 3-Oxodecanoyl-CoA. Reaction R04743. No gene is listed for this step.
16. 3-Oxodecanoyl-CoA <=> Octanoyl-CoA + Acetyl-CoA. Octanoyl-CoA + Acetyl-CoA <=> CoA + 3-Oxodecanoyl-CoA (R03778, EC 2.3.1.16). Catalysed by acetyl-CoA acyltransferase: MVF96_02380, MVF96_07370, MVF96_13465, MVF96_19390, MVF96_19495.
17. Octanoyl-CoA => trans-Oct-2-enoyl-CoA. Octanoyl-CoA + FAD <=> trans-Oct-2-enoyl-CoA + FADH2 (R03777, EC 1.3.3.6, 1.3.8.7, 1.3.8.8). Catalysed by acyl-CoA oxidase: MVF96_04775; acyl-CoA dehydrogenase: MVF96_04180, MVF96_06225, MVF96_17215, MVF96_18675, MVF96_20470, MVF96_22200, MVF96_22610, MVF96_23650; long-chain-acyl-CoA dehydrogenase: MVF96_02370, MVF96_07355.
18. trans-Oct-2-enoyl-CoA <=> (S)-3-Hydroxyoctanoyl-CoA. (S)-3-Hydroxyoctanoyl-CoA <=> trans-Oct-2-enoyl-CoA + H2O (R04746, EC 4.2.1.17). Catalysed by enoyl-CoA hydratase: MVF96_04190, MVF96_16280, MVF96_20400; 3-hydroxyacyl-CoA dehydrogenase / enoyl-CoA hydratase / 3-hydroxybutyryl-CoA epimerase: MVF96_22100.
19. (S)-3-Hydroxyoctanoyl-CoA <=> 3-Oxooctanoyl-CoA. (S)-3-Hydroxyoctanoyl-CoA + NAD+ <=> 3-Oxooctanoyl-CoA + NADH + H+ (R04745, EC 1.1.1.35). Catalysed by 3-hydroxyacyl-CoA dehydrogenase / enoyl-CoA hydratase / 3-hydroxybutyryl-CoA epimerase: MVF96_22100.
20. 3-Oxooctanoyl-CoA <=> Hexanoyl-CoA + Acetyl-CoA. Hexanoyl-CoA + Acetyl-CoA <=> CoA + 3-Oxooctanoyl-CoA (R04747, EC 2.3.1.16). Catalysed by acetyl-CoA acyltransferase: MVF96_02380, MVF96_07370, MVF96_13465, MVF96_19390, MVF96_19495.
21. Hexanoyl-CoA => trans-Hex-2-enoyl-CoA. Hexanoyl-CoA + FAD <=> trans-Hex-2-enoyl-CoA + FADH2 (R04751, EC 1.3.3.6, 1.3.8.7, 1.3.8.8). Catalysed by acyl-CoA oxidase: MVF96_04775; acyl-CoA dehydrogenase: MVF96_04180, MVF96_06225, MVF96_17215, MVF96_18675, MVF96_20470, MVF96_22200, MVF96_22610, MVF96_23650; long-chain-acyl-CoA dehydrogenase: MVF96_02370, MVF96_07355.
22. trans-Hex-2-enoyl-CoA <=> (S)-Hydroxyhexanoyl-CoA. (S)-Hydroxyhexanoyl-CoA <=> trans-Hex-2-enoyl-CoA + H2O (R04749, EC 4.2.1.17). Catalysed by enoyl-CoA hydratase: MVF96_04190, MVF96_16280, MVF96_20400; 3-hydroxyacyl-CoA dehydrogenase / enoyl-CoA hydratase / 3-hydroxybutyryl-CoA epimerase: MVF96_22100.
23. (S)-Hydroxyhexanoyl-CoA <=> 3-Oxohexanoyl-CoA. (S)-Hydroxyhexanoyl-CoA + NAD+ <=> 3-Oxohexanoyl-CoA + NADH + H+ (R04748, EC 1.1.1.35). Catalysed by 3-hydroxyacyl-CoA dehydrogenase / enoyl-CoA hydratase / 3-hydroxybutyryl-CoA epimerase: MVF96_22100.
24. 3-Oxohexanoyl-CoA <=> Butanoyl-CoA + Acetyl-CoA. Acetyl-CoA + Butanoyl-CoA <=> CoA + 3-Oxohexanoyl-CoA (R01177, EC 2.3.1.16, 2.3.1.9). Catalysed by acetyl-CoA C-acetyltransferase: MVF96_07395, MVF96_07920, MVF96_09530, MVF96_16655, MVF96_19360, MVF96_20390, MVF96_20480, MVF96_21730, MVF96_22105, MVF96_19390, MVF96_19495; acetyl-CoA acyltransferase: MVF96_02380, MVF96_07370, MVF96_13465, MVF96_19390, MVF96_19495.
25. Butanoyl-CoA => Crotonoyl-CoA. Butanoyl-CoA + FAD <=> FADH2 + Crotonoyl-CoA (R01175, EC 1.3.3.6, 1.3.8.7). Catalysed by acyl-CoA oxidase: MVF96_04775; acyl-CoA dehydrogenase: MVF96_04180, MVF96_06225, MVF96_17215, MVF96_18675, MVF96_20470, MVF96_22200, MVF96_22610, MVF96_23650.
26. Crotonoyl-CoA <=> (S)-3-Hydroxybutanoyl-CoA. (S)-3-Hydroxybutanoyl-CoA <=> Crotonoyl-CoA + H2O (R03026, EC 4.2.1.17). Catalysed by enoyl-CoA hydratase: MVF96_04190, MVF96_16280, MVF96_20400; 3-hydroxyacyl-CoA dehydrogenase / enoyl-CoA hydratase / 3-hydroxybutyryl-CoA epimerase: MVF96_22100.
27. (S)-3-Hydroxybutanoyl-CoA <=> Acetoacetyl-CoA. (S)-3-Hydroxybutanoyl-CoA + NAD+ <=> Acetoacetyl-CoA + NADH + H+ (R01975, EC 1.1.1.35). Catalysed by 3-hydroxyacyl-CoA dehydrogenase / enoyl-CoA hydratase / 3-hydroxybutyryl-CoA epimerase: MVF96_22100.
28. Acetoacetyl-CoA <=> Acetyl-CoA. 2 Acetyl-CoA <=> CoA + Acetoacetyl-CoA (R00238, EC 2.3.1.16, 2.3.1.9). Catalysed by acetyl-CoA C-acetyltransferase: MVF96_07395, MVF96_07920, MVF96_09530, MVF96_16655, MVF96_19360, MVF96_20390, MVF96_20480, MVF96_21730, MVF96_22105, MVF96_19390, MVF96_19495; acetyl-CoA acyltransferase: MVF96_02380, MVF96_07370, MVF96_13465, MVF96_19390, MVF96_19495.

Further reactions
  Hexadecanoic acid <=> Palmitoyl-CoA. ATP + Hexadecanoic acid + CoA <=> AMP + Palmitoyl-CoA + Diphosphate (R01280, EC 6.2.1.3). Catalysed by long-chain-fatty-acid---CoA ligase: MVF96_07380, MVF96_09700, MVF96_15070.
  (S)-3-Hydroxybutanoyl-CoA <=> (R)-3-Hydroxybutanoyl-CoA (R03276, EC 5.1.2.3). Catalysed by 3-hydroxyacyl-CoA dehydrogenase / enoyl-CoA hydratase / 3-hydroxybutyryl-CoA epimerase: MVF96_22100.
  Acyl-carrier protein + Long-chain fatty acid <=> Long-chain acyl-[acyl-carrier protein]. ATP + Long-chain fatty acid + Acyl-carrier protein <=> AMP + Diphosphate + Long-chain acyl-[acyl-carrier protein] (R01406, EC 6.2.1.20). Catalysed by long-chain-fatty-acid--[acyl-carrier-protein] ligase: mbtM (MVF96_03130).
  Glutaryl-CoA => Crotonoyl-CoA. Glutaryl-CoA + FAD <=> FADH2 + Crotonoyl-CoA + CO2 (R02487, EC 1.3.8.6). Catalysed by glutaryl-CoA dehydrogenase: MVF96_20870.
  Primary alcohol <=> Aldehyde. Primary alcohol + NAD+ <=> Aldehyde + NADH + H+ (R00623, EC 1.1.1.1). Catalysed by S-(hydroxymethyl)glutathione dehydrogenase / alcohol dehydrogenase: MVF96_15515; alcohol dehydrogenase, propanol-preferring: MVF96_12695.
  Aldehyde <=> Fatty acid. Aldehyde + NAD+ + H2O <=> Fatty acid + NADH + H+ (R00631, EC 1.2.1.3). Catalysed by aldehyde dehydrogenase (NAD+): MVF96_04450, MVF96_07810, MVF96_18760, MVF96_20635.
  Fatty acid => omega-Hydroxy fatty acid. Fatty acid + Oxygen + 2 Reduced rubredoxin + 2 H+ <=> omega-Hydroxy fatty acid + 2 Oxidized rubredoxin + H2O (R01347, EC 1.14.15.3). Catalysed by alkane 1-monooxygenase: MVF96_14475.
  Oxidized rubredoxin => Reduced rubredoxin. 2 Reduced rubredoxin + NAD+ + H+ <=> 2 Oxidized rubredoxin + NADH (R02000, EC 1.18.1.3). Catalysed by 3-phenylpropionate/trans-cinnamate dioxygenase ferredoxin reductase component: MVF96_00565, MVF96_14490.
  Reduced rubredoxin + Alkane => Primary alcohol + Oxidized rubredoxin. Alkane + 2 Reduced rubredoxin + Oxygen + 2 H+ <=> 2 Oxidized rubredoxin + Primary alcohol + H2O (R02281, EC 1.14.15.3). Catalysed by alkane 1-monooxygenase: MVF96_14475.

Modules complete in this genome
  beta-Oxidation, acyl-CoA synthesis (M00086)
  beta-Oxidation (M00087)
